Cell cycle organisation > mitosis and meiosis > meiotic recombination > meiotic crossover > RTR Holliday junction dissolution complex > non-catalytic component RMI1
Chara braunii, MapMan bin assignment (PLAZA 5.0)

Identifier: 13.3.5.5.3.3
Parent bin: Cell cycle organisation > mitosis and meiosis > meiotic recombination > meiotic crossover > RTR Holliday junction dissolution complex

Genes assigned to this bin (1):
- CBR_g45436
